MAPK signaling pathway - yeast in Saccharomyces cerevisiae S288C
Subsystem of ecModel (Yeast-Species-GEMs, ec_Saccharomyces_cerevisiae_GEM), a genome-scale metabolic model of Saccharomyces cerevisiae S288C. It holds 62 reactions and 17 genes.

reaction | equation | compartment | EC | gene rule | PMID
1,3-beta-glucan synthase (arm) | UDP-D-glucose → pmet_r_0005 | cytoplasm | - | (GSC2 [YGR032W] and ELO2 [YCR034W]) or (FKS1 [YLR342W] and ELO2 [YCR034W]) or (FKS3 [YMR306W] and ELO2 [YCR034W]) or GSC2 [YGR032W] or FKS1 [YLR342W] or FKS3 [YMR306W] | -
1,3-beta-glucan synthase (No1) | pmet_r_0005 [cytoplasm] + 2.0833e-05 prot_P25358 [cytoplasm] + 2.0833e-05 prot_P40989 [cytoplasm] → (1->3)-beta-D-glucan [cell envelope] + H+ [cytoplasm] + UDP [cytoplasm] | several | - | GSC2 [YGR032W] and ELO2 [YCR034W] | -
1,3-beta-glucan synthase (No2) | pmet_r_0005 [cytoplasm] + 2.0833e-05 prot_P25358 [cytoplasm] + 2.0833e-05 prot_P38631 [cytoplasm] → (1->3)-beta-D-glucan [cell envelope] + H+ [cytoplasm] + UDP [cytoplasm] | several | - | FKS1 [YLR342W] and ELO2 [YCR034W] | -
1,3-beta-glucan synthase (No3) | pmet_r_0005 [cytoplasm] + 2.0833e-05 prot_P25358 [cytoplasm] + 2.0833e-05 prot_Q04952 [cytoplasm] → (1->3)-beta-D-glucan [cell envelope] + H+ [cytoplasm] + UDP [cytoplasm] | several | - | FKS3 [YMR306W] and ELO2 [YCR034W] | -
1,3-beta-glucan synthase (No4) | pmet_r_0005 [cytoplasm] + 2.0833e-05 prot_P40989 [cytoplasm] → (1->3)-beta-D-glucan [cell envelope] + H+ [cytoplasm] + UDP [cytoplasm] | several | - | GSC2 [YGR032W] | -
1,3-beta-glucan synthase (No5) | pmet_r_0005 [cytoplasm] + 2.0833e-05 prot_P38631 [cytoplasm] → (1->3)-beta-D-glucan [cell envelope] + H+ [cytoplasm] + UDP [cytoplasm] | several | - | FKS1 [YLR342W] | -
1,3-beta-glucan synthase (No6) | pmet_r_0005 [cytoplasm] + 2.0833e-05 prot_Q04952 [cytoplasm] → (1->3)-beta-D-glucan [cell envelope] + H+ [cytoplasm] + UDP [cytoplasm] | several | - | FKS3 [YMR306W] | -
catalase (No1) | 2 hydrogen peroxide + 2.2222e-09 prot_P06115 → 2 H2O + oxygen | cytoplasm | - | CTT1 [YGR088W] | -
catalase (No1) | 2 hydrogen peroxide [peroxisome] + 2.2222e-09 prot_P15202 [cytoplasm] → 2 H2O [peroxisome] + oxygen [peroxisome] | several | - | CTA1 [YDR256C] | -
glycerol-3-phosphate dehydrogenase (NAD) (arm) | dihydroxyacetone phosphate + H+ + NADH → pmet_r_0491 | cytoplasm | - | GPD1 [YDL022W] or GPD2 [YOL059W] | -
glycerol-3-phosphate dehydrogenase (NAD) (No1) | pmet_r_0491 + 7.1225e-07 prot_Q00055 → glycerol 3-phosphate + NAD | cytoplasm | - | GPD1 [YDL022W] | -
glycerol-3-phosphate dehydrogenase (NAD) (No2) | pmet_r_0491 + 7.1225e-07 prot_P41911 → glycerol 3-phosphate + NAD | cytoplasm | - | GPD2 [YOL059W] | -
glycerol-3-phosphate dehydrogenase (NAD) (arm) | dihydroxyacetone phosphate + H+ + NADH → pmet_r_0492 | mitochondrion | - | GPD1 [YDL022W] or GPD2 [YOL059W] | -
glycerol-3-phosphate dehydrogenase (NAD) (No1) | 7.1225e-07 prot_Q00055 [cytoplasm] + pmet_r_0492 [mitochondrion] → glycerol 3-phosphate [mitochondrion] + NAD [mitochondrion] | several | - | GPD1 [YDL022W] | -
glycerol-3-phosphate dehydrogenase (NAD) (No2) | 7.1225e-07 prot_P41911 [cytoplasm] + pmet_r_0492 [mitochondrion] → glycerol 3-phosphate [mitochondrion] + NAD [mitochondrion] | several | - | GPD2 [YOL059W] | -
L-lactaldehyde:NADP+ 1-oxidoreductase (arm) | H+ + methylglyoxal + NADPH → pmet_r_0688 | cytoplasm | - | YDR541C or YGL039W or ARI1 [YGL157W] or GRE3 [YHR104W] or NIT3 [YLR351C] or GRE2 [YOL151W] | -
L-lactaldehyde:NADP+ 1-oxidoreductase (No1) | pmet_r_0688 + 2.3641e-06 prot_Q03049 → (S)-lactaldehyde + NADP(+) | cytoplasm | - | YDR541C | -
L-lactaldehyde:NADP+ 1-oxidoreductase (No2) | pmet_r_0688 + 2.3641e-06 prot_P53183 → (S)-lactaldehyde + NADP(+) | cytoplasm | - | YGL039W | -
L-lactaldehyde:NADP+ 1-oxidoreductase (No3) | pmet_r_0688 + 2.3641e-06 prot_P53111 → (S)-lactaldehyde + NADP(+) | cytoplasm | - | ARI1 [YGL157W] | -
L-lactaldehyde:NADP+ 1-oxidoreductase (No4) | 1.0443e-06 prot_P38715 + pmet_r_0688 → (S)-lactaldehyde + NADP(+) | cytoplasm | - | GRE3 [YHR104W] | -
L-lactaldehyde:NADP+ 1-oxidoreductase (No5) | 2.0653e-06 prot_P49954 + pmet_r_0688 → (S)-lactaldehyde + NADP(+) | cytoplasm | - | NIT3 [YLR351C] | -
L-lactaldehyde:NADP+ 1-oxidoreductase (No6) | pmet_r_0688 + 7.5689e-05 prot_Q12068 → (S)-lactaldehyde + NADP(+) | cytoplasm | - | GRE2 [YOL151W] | -
phosphatidylinositol 4-kinase (1-16:0, 2-16:1), cell envelope (arm) | ATP + 1-phosphatidyl-1D-myo-inositol (1-16:0, 2-16:1) → pmet_r_2820 | cell envelope | - | LSB6 [YJL100W] or STT4 [YLR305C] | -
phosphatidylinositol 4-kinase (1-16:0, 2-16:1), cell envelope (No1) | pmet_r_2820 [cell envelope] + 0.00010028 prot_P42951 [cytoplasm] → H+ [cell envelope] + ADP [cell envelope] + 1-phosphatidyl-1D-myo-inositol 4-phosphate (1-16:0, 2-16:1) [cell envelope] | several | - | LSB6 [YJL100W] | -
PI 4-P 5-kinase (1-16:0, 2-16:1), cell envelope (No1) | ATP [cell envelope] + 1-phosphatidyl-1D-myo-inositol 4-phosphate (1-16:0, 2-16:1) [cell envelope] + 0.00015525 prot_P38994 [cytoplasm] → H+ [cell envelope] + ADP [cell envelope] + 1-phosphatidyl-1D-myo-inositol 4,5-bisphosphate (1-16:0, 2-16:1) [cell envelope] | several | - | MSS4 [YDR208W] | -
phosphatidylinositol 4-kinase (1-16:0, 2-16:1), cell envelope (No2) | pmet_r_2820 [cell envelope] + 0.00010028 prot_P37297 [cytoplasm] → H+ [cell envelope] + ADP [cell envelope] + 1-phosphatidyl-1D-myo-inositol 4-phosphate (1-16:0, 2-16:1) [cell envelope] | several | - | STT4 [YLR305C] | -
phosphatidylinositol 4-kinase (1-16:1, 2-16:1), cell envelope (arm) | ATP + 1-phosphatidyl-1D-myo-inositol (1-16:1, 2-16:1) → pmet_r_2821 | cell envelope | - | LSB6 [YJL100W] or STT4 [YLR305C] | -
phosphatidylinositol 4-kinase (1-16:1, 2-16:1), cell envelope (No1) | 0.00010028 prot_P42951 [cytoplasm] + pmet_r_2821 [cell envelope] → H+ [cell envelope] + ADP [cell envelope] + 1-phosphatidyl-1D-myo-inositol 4-phosphate (1-16:1, 2-16:1) [cell envelope] | several | - | LSB6 [YJL100W] | -
PI 4-P 5-kinase (1-16:1, 2-16:1), cell envelope (No1) | ATP [cell envelope] + 1-phosphatidyl-1D-myo-inositol 4-phosphate (1-16:1, 2-16:1) [cell envelope] + 0.00015525 prot_P38994 [cytoplasm] → H+ [cell envelope] + ADP [cell envelope] + 1-phosphatidyl-1D-myo-inositol 4,5-bisphosphate (1-16:1, 2-16:1) [cell envelope] | several | - | MSS4 [YDR208W] | -
phosphatidylinositol 4-kinase (1-16:1, 2-16:1), cell envelope (No2) | 0.00010028 prot_P37297 [cytoplasm] + pmet_r_2821 [cell envelope] → H+ [cell envelope] + ADP [cell envelope] + 1-phosphatidyl-1D-myo-inositol 4-phosphate (1-16:1, 2-16:1) [cell envelope] | several | - | STT4 [YLR305C] | -
phosphatidylinositol 4-kinase (1-18:0, 2-16:1), cell envelope (arm) | ATP + 1-phosphatidyl-1D-myo-inositol (1-18:0, 2-16:1) → pmet_r_2822 | cell envelope | - | LSB6 [YJL100W] or STT4 [YLR305C] | -
phosphatidylinositol 4-kinase (1-18:0, 2-16:1), cell envelope (No1) | 0.00010028 prot_P42951 [cytoplasm] + pmet_r_2822 [cell envelope] → H+ [cell envelope] + ADP [cell envelope] + 1-phosphatidyl-1D-myo-inositol 4-phosphate (1-18:0, 2-16:1) [cell envelope] | several | - | LSB6 [YJL100W] | -
PI 4-P 5-kinase (1-18:0, 2-16:1), cell envelope (No1) | ATP [cell envelope] + 1-phosphatidyl-1D-myo-inositol 4-phosphate (1-18:0, 2-16:1) [cell envelope] + 0.00015525 prot_P38994 [cytoplasm] → H+ [cell envelope] + ADP [cell envelope] + 1-phosphatidyl-1D-myo-inositol 4,5-bisphosphate (1-18:0, 2-16:1) [cell envelope] | several | - | MSS4 [YDR208W] | -
phosphatidylinositol 4-kinase (1-18:0, 2-16:1), cell envelope (No2) | 0.00010028 prot_P37297 [cytoplasm] + pmet_r_2822 [cell envelope] → H+ [cell envelope] + ADP [cell envelope] + 1-phosphatidyl-1D-myo-inositol 4-phosphate (1-18:0, 2-16:1) [cell envelope] | several | - | STT4 [YLR305C] | -
phosphatidylinositol 4-kinase (1-18:1, 2-16:1), cell envelope (arm) | ATP + 1-phosphatidyl-1D-myo-inositol (1-18:1, 2-16:1) → pmet_r_2823 | cell envelope | - | LSB6 [YJL100W] or STT4 [YLR305C] | -
phosphatidylinositol 4-kinase (1-18:1, 2-16:1), cell envelope (No1) | 0.00010028 prot_P42951 [cytoplasm] + pmet_r_2823 [cell envelope] → H+ [cell envelope] + ADP [cell envelope] + 1-phosphatidyl-1D-myo-inositol 4-phosphate (1-18:1, 2-16:1) [cell envelope] | several | - | LSB6 [YJL100W] | -
PI 4-P 5-kinase (1-18:1, 2-16:1), cell envelope (No1) | ATP [cell envelope] + 1-phosphatidyl-1D-myo-inositol 4-phosphate (1-18:1, 2-16:1) [cell envelope] + 0.00015525 prot_P38994 [cytoplasm] → H+ [cell envelope] + ADP [cell envelope] + 1-phosphatidyl-1D-myo-inositol 4,5-bisphosphate (1-18:1, 2-16:1) [cell envelope] | several | - | MSS4 [YDR208W] | -
phosphatidylinositol 4-kinase (1-18:1, 2-16:1), cell envelope (No2) | 0.00010028 prot_P37297 [cytoplasm] + pmet_r_2823 [cell envelope] → H+ [cell envelope] + ADP [cell envelope] + 1-phosphatidyl-1D-myo-inositol 4-phosphate (1-18:1, 2-16:1) [cell envelope] | several | - | STT4 [YLR305C] | -
phosphatidylinositol 4-kinase (1-16:0, 2-18:1), cell envelope (arm) | ATP + 1-phosphatidyl-1D-myo-inositol (1-16:0, 2-18:1) → pmet_r_2824 | cell envelope | - | LSB6 [YJL100W] or STT4 [YLR305C] | -
phosphatidylinositol 4-kinase (1-16:0, 2-18:1), cell envelope (No1) | 0.00010028 prot_P42951 [cytoplasm] + pmet_r_2824 [cell envelope] → H+ [cell envelope] + ADP [cell envelope] + 1-phosphatidyl-1D-myo-inositol 4-phosphate (1-16:0, 2-18:1) [cell envelope] | several | - | LSB6 [YJL100W] | -
PI 4-P 5-kinase (1-16:0, 2-18:1), cell envelope (No1) | ATP [cell envelope] + 1-phosphatidyl-1D-myo-inositol 4-phosphate (1-16:0, 2-18:1) [cell envelope] + 0.00015525 prot_P38994 [cytoplasm] → H+ [cell envelope] + ADP [cell envelope] + 1-phosphatidyl-1D-myo-inositol 4,5-bisphosphate (1-16:0, 2-18:1) [cell envelope] | several | - | MSS4 [YDR208W] | -
phosphatidylinositol 4-kinase (1-16:0, 2-18:1), cell envelope (No2) | 0.00010028 prot_P37297 [cytoplasm] + pmet_r_2824 [cell envelope] → H+ [cell envelope] + ADP [cell envelope] + 1-phosphatidyl-1D-myo-inositol 4-phosphate (1-16:0, 2-18:1) [cell envelope] | several | - | STT4 [YLR305C] | -
phosphatidylinositol 4-kinase (1-16:1, 2-18:1), cell envelope (arm) | ATP + 1-phosphatidyl-1D-myo-inositol (1-16:1, 2-18:1) → pmet_r_2825 | cell envelope | - | LSB6 [YJL100W] or STT4 [YLR305C] | -
phosphatidylinositol 4-kinase (1-16:1, 2-18:1), cell envelope (No1) | 0.00010028 prot_P42951 [cytoplasm] + pmet_r_2825 [cell envelope] → H+ [cell envelope] + ADP [cell envelope] + 1-phosphatidyl-1D-myo-inositol 4-phosphate (1-16:1, 2-18:1) [cell envelope] | several | - | LSB6 [YJL100W] | -
PI 4-P 5-kinase (1-16:1, 2-18:1), cell envelope (No1) | ATP [cell envelope] + 1-phosphatidyl-1D-myo-inositol 4-phosphate (1-16:1, 2-18:1) [cell envelope] + 0.00015525 prot_P38994 [cytoplasm] → H+ [cell envelope] + ADP [cell envelope] + 1-phosphatidyl-1D-myo-inositol 4,5-bisphosphate (1-16:1, 2-18:1) [cell envelope] | several | - | MSS4 [YDR208W] | -
phosphatidylinositol 4-kinase (1-16:1, 2-18:1), cell envelope (No2) | 0.00010028 prot_P37297 [cytoplasm] + pmet_r_2825 [cell envelope] → H+ [cell envelope] + ADP [cell envelope] + 1-phosphatidyl-1D-myo-inositol 4-phosphate (1-16:1, 2-18:1) [cell envelope] | several | - | STT4 [YLR305C] | -
phosphatidylinositol 4-kinase (1-18:0, 2-18:1), cell envelope (arm) | ATP + 1-phosphatidyl-1D-myo-inositol (1-18:0, 2-18:1) → pmet_r_2826 | cell envelope | - | LSB6 [YJL100W] or STT4 [YLR305C] | -
phosphatidylinositol 4-kinase (1-18:0, 2-18:1), cell envelope (No1) | 0.00010028 prot_P42951 [cytoplasm] + pmet_r_2826 [cell envelope] → H+ [cell envelope] + ADP [cell envelope] + 1-phosphatidyl-1D-myo-inositol 4-phosphate (1-18:0, 2-18:1) [cell envelope] | several | - | LSB6 [YJL100W] | -
PI 4-P 5-kinase (1-18:0, 2-18:1), cell envelope (No1) | ATP [cell envelope] + 1-phosphatidyl-1D-myo-inositol 4-phosphate (1-18:0, 2-18:1) [cell envelope] + 0.00015525 prot_P38994 [cytoplasm] → H+ [cell envelope] + ADP [cell envelope] + 1-phosphatidyl-1D-myo-inositol 4,5-bisphosphate (1-18:0, 2-18:1) [cell envelope] | several | - | MSS4 [YDR208W] | -
phosphatidylinositol 4-kinase (1-18:0, 2-18:1), cell envelope (No2) | 0.00010028 prot_P37297 [cytoplasm] + pmet_r_2826 [cell envelope] → H+ [cell envelope] + ADP [cell envelope] + 1-phosphatidyl-1D-myo-inositol 4-phosphate (1-18:0, 2-18:1) [cell envelope] | several | - | STT4 [YLR305C] | -
phosphatidylinositol 4-kinase (1-18:1, 2-18:1), cell envelope (arm) | ATP + 1-phosphatidyl-1D-myo-inositol (1-18:1, 2-18:1) → pmet_r_2827 | cell envelope | - | LSB6 [YJL100W] or STT4 [YLR305C] | -
phosphatidylinositol 4-kinase (1-18:1, 2-18:1), cell envelope (No1) | 0.00010028 prot_P42951 [cytoplasm] + pmet_r_2827 [cell envelope] → H+ [cell envelope] + ADP [cell envelope] + 1-phosphatidyl-1D-myo-inositol 4-phosphate (1-18:1, 2-18:1) [cell envelope] | several | - | LSB6 [YJL100W] | -
PI 4-P 5-kinase (1-18:1, 2-18:1), cell envelope (No1) | ATP [cell envelope] + 1-phosphatidyl-1D-myo-inositol 4-phosphate (1-18:1, 2-18:1) [cell envelope] + 0.00015525 prot_P38994 [cytoplasm] → H+ [cell envelope] + ADP [cell envelope] + 1-phosphatidyl-1D-myo-inositol 4,5-bisphosphate (1-18:1, 2-18:1) [cell envelope] | several | - | MSS4 [YDR208W] | -
phosphatidylinositol 4-kinase (1-18:1, 2-18:1), cell envelope (No2) | 0.00010028 prot_P37297 [cytoplasm] + pmet_r_2827 [cell envelope] → H+ [cell envelope] + ADP [cell envelope] + 1-phosphatidyl-1D-myo-inositol 4-phosphate (1-18:1, 2-18:1) [cell envelope] | several | - | STT4 [YLR305C] | -
PI 4-P 5-kinase (1-16:0, 2-16:1), nucleus (No1) | ATP [nucleus] + 1-phosphatidyl-1D-myo-inositol 4-phosphate (1-16:0, 2-16:1) [nucleus] + 0.00015525 prot_P38994 [cytoplasm] → ADP [nucleus] + H+ [nucleus] + 1-phosphatidyl-1D-myo-inositol 4,5-bisphosphate (1-16:0, 2-16:1) [nucleus] | several | - | MSS4 [YDR208W] | -
PI 4-P 5-kinase (1-16:1, 2-16:1), nucleus (No1) | ATP [nucleus] + 1-phosphatidyl-1D-myo-inositol 4-phosphate (1-16:1, 2-16:1) [nucleus] + 0.00015525 prot_P38994 [cytoplasm] → ADP [nucleus] + H+ [nucleus] + 1-phosphatidyl-1D-myo-inositol 4,5-bisphosphate (1-16:1, 2-16:1) [nucleus] | several | - | MSS4 [YDR208W] | -
PI 4-P 5-kinase (1-18:0, 2-16:1), nucleus (No1) | ATP [nucleus] + 1-phosphatidyl-1D-myo-inositol 4-phosphate (1-18:0, 2-16:1) [nucleus] + 0.00015525 prot_P38994 [cytoplasm] → ADP [nucleus] + H+ [nucleus] + 1-phosphatidyl-1D-myo-inositol 4,5-bisphosphate (1-18:0, 2-16:1) [nucleus] | several | - | MSS4 [YDR208W] | -
PI 4-P 5-kinase (1-18:1, 2-16:1), nucleus (No1) | ATP [nucleus] + 1-phosphatidyl-1D-myo-inositol 4-phosphate (1-18:1, 2-16:1) [nucleus] + 0.00015525 prot_P38994 [cytoplasm] → ADP [nucleus] + H+ [nucleus] + 1-phosphatidyl-1D-myo-inositol 4,5-bisphosphate (1-18:1, 2-16:1) [nucleus] | several | - | MSS4 [YDR208W] | -
PI 4-P 5-kinase (1-16:0, 2-18:1), nucleus (No1) | ATP [nucleus] + 1-phosphatidyl-1D-myo-inositol 4-phosphate (1-16:0, 2-18:1) [nucleus] + 0.00015525 prot_P38994 [cytoplasm] → ADP [nucleus] + H+ [nucleus] + 1-phosphatidyl-1D-myo-inositol 4,5-bisphosphate (1-16:0, 2-18:1) [nucleus] | several | - | MSS4 [YDR208W] | -
PI 4-P 5-kinase (1-16:1, 2-18:1), nucleus (No1) | ATP [nucleus] + 1-phosphatidyl-1D-myo-inositol 4-phosphate (1-16:1, 2-18:1) [nucleus] + 0.00015525 prot_P38994 [cytoplasm] → ADP [nucleus] + H+ [nucleus] + 1-phosphatidyl-1D-myo-inositol 4,5-bisphosphate (1-16:1, 2-18:1) [nucleus] | several | - | MSS4 [YDR208W] | -
PI 4-P 5-kinase (1-18:0, 2-18:1), nucleus (No1) | ATP [nucleus] + 1-phosphatidyl-1D-myo-inositol 4-phosphate (1-18:0, 2-18:1) [nucleus] + 0.00015525 prot_P38994 [cytoplasm] → ADP [nucleus] + H+ [nucleus] + 1-phosphatidyl-1D-myo-inositol 4,5-bisphosphate (1-18:0, 2-18:1) [nucleus] | several | - | MSS4 [YDR208W] | -
PI 4-P 5-kinase (1-18:1, 2-18:1), nucleus (No1) | ATP [nucleus] + 1-phosphatidyl-1D-myo-inositol 4-phosphate (1-18:1, 2-18:1) [nucleus] + 0.00015525 prot_P38994 [cytoplasm] → ADP [nucleus] + H+ [nucleus] + 1-phosphatidyl-1D-myo-inositol 4,5-bisphosphate (1-18:1, 2-18:1) [nucleus] | several | - | MSS4 [YDR208W] | -